# Chromatin organisation > chromatin structure > DNA bridging

Organism: Arabidopsis thaliana
Source: MapMan bin assignment (PLAZA 5.0)

Chromatin organisation > chromatin structure > DNA bridging > linker histone (H1) (3):
- AT1G06760 (winged-helix DNA-binding transcription factor family protein)
- HIS1-3 (histone H1-3)
- AT2G30620 (winged-helix DNA-binding transcription factor family protein)

Identifier: 12.1.2
Parent bin: Chromatin organisation > chromatin structure
Child terms with annotated genes: Chromatin organisation > chromatin structure > DNA bridging > linker histone (H1) (3)
